A KEGG organism pathway
Organism: Sinomonas puerhi (Prokaryotes > Bacteria > Actinomycetota > Sinomonas)
Genes are placed on KEGG's reference pathway by orthology. The organism may not use every step.

Reactions:
  Propanoyl-CoA <=> Propenoyl-CoA. Propanoyl-CoA + Oxygen <=> Propenoyl-CoA + Hydrogen peroxide (R12356, EC 1.3.3.6). Catalysed by acyl-CoA oxidase: AB5L97_09380.
  Propenoyl-CoA <=> 3-Hydroxypropionyl-CoA. 3-Hydroxypropionyl-CoA <=> Propenoyl-CoA + H2O (R03045, EC 4.2.1.17). Catalysed by enoyl-CoA hydratase: AB5L97_19045.
  3-Oxopropanoate => Acetyl-CoA. 3-Oxopropanoate + CoA + NAD+ <=> Acetyl-CoA + CO2 + NADH + H+ (R00705, EC 1.2.1.18, 1.2.1.27). Catalysed by malonate-semialdehyde dehydrogenase (acetylating) / methylmalonate-semialdehyde dehydrogenase: AB5L97_00345, AB5L97_04840, AB5L97_16055.
  3-Oxopropanoate => Acetyl-CoA. 3-Oxopropanoate + CoA + NADP+ <=> Acetyl-CoA + CO2 + NADPH + H+ (R00706, EC 1.2.1.18). Catalysed by malonate-semialdehyde dehydrogenase (acetylating) / methylmalonate-semialdehyde dehydrogenase: AB5L97_00345, AB5L97_04840, AB5L97_16055.
  Propanoyl-CoA => (S)-Methylmalonyl-CoA. ATP + Propanoyl-CoA + HCO3- <=> ADP + Orthophosphate + (S)-Methylmalonyl-CoA (R01859, EC 6.4.1.3). Catalysed by acetyl-CoA/propionyl-CoA/long-chain acyl-CoA carboxylase, biotin carboxylase, biotin carboxyl carrier protein: AB5L97_02115, AB5L97_06745, AB5L97_16625; propionyl-CoA/long-chain acyl-CoA carboxylase carboxyl transferase subunit: AB5L97_06790; acyl-CoA carboxylase epsilon subunit: AB5L97_06785.
  Oxaloacetate + Propanoyl-CoA <=> 2-Methylcitrate. 2-Methylcitrate + CoA <=> Propanoyl-CoA + Oxaloacetate + H2O (R00931, EC 2.3.3.5). Catalysed by 2-methylcitrate synthase: AB5L97_07915.
  2-Methylcitrate => (Z)-But-2-ene-1,2,3-tricarboxylate. 2-Methylcitrate <=> (Z)-But-2-ene-1,2,3-tricarboxylate + H2O (R04424, EC 4.2.1.79). Catalysed by 2-methylcitrate dehydratase: AB5L97_07925.
  (Z)-But-2-ene-1,2,3-tricarboxylate <=> (2S,3R)-3-Hydroxybutane-1,2,3-tricarboxylate. (2S,3R)-3-Hydroxybutane-1,2,3-tricarboxylate <=> (Z)-But-2-ene-1,2,3-tricarboxylate + H2O (R04425, EC 4.2.1.99). Catalysed by aconitate hydratase A / 2-methylisocitrate dehydratase: AB5L97_08625.
  (2S,3R)-3-Hydroxybutane-1,2,3-tricarboxylate <=> Succinate. (2S,3R)-3-Hydroxybutane-1,2,3-tricarboxylate <=> Pyruvate + Succinate (R00409, EC 4.1.3.30). Catalysed by isocitrate/methylisocitrate lyase: aceA (AB5L97_02795); methylisocitrate lyase: prpB (AB5L97_04025), prpB (AB5L97_07920).
  Propanoyl-CoA <=> Propionyladenylate. Propionyladenylate + CoA <=> AMP + Propanoyl-CoA (R00926, EC 6.2.1.1, 6.2.1.17). Catalysed by acetyl-CoA synthetase: acs (AB5L97_02455), acsA (AB5L97_10205), acs (AB5L97_15490); propionyl-CoA synthetase: AB5L97_07935.
  Propionyladenylate <=> Propanoate. ATP + Propanoate <=> Diphosphate + Propionyladenylate (R01354, EC 6.2.1.1, 6.2.1.17). Catalysed by acetyl-CoA synthetase: acs, acsA; propionyl-CoA synthetase: AB5L97_07935.
  Propanoyl phosphate <=> Propanoyl-CoA. Propanoyl-CoA + Orthophosphate <=> Propanoyl phosphate + CoA (R00921, EC 2.3.1.8). Catalysed by phosphate acetyltransferase: pta (AB5L97_14855).
  Thiamin diphosphate + 2-Oxobutanoate => 2-(alpha-Hydroxypropyl)thiamine diphosphate. 2-Oxobutanoate + Thiamin diphosphate <=> 2-(alpha-Hydroxypropyl)thiamine diphosphate + CO2 (R10996, EC 1.2.4.4). Catalysed by 2-oxoisovalerate dehydrogenase E1 component subunit alpha: pdhA (AB5L97_07170), AB5L97_11440, pdhA (AB5L97_14760), AB5L97_17940; 2-oxoisovalerate dehydrogenase E1 component subunit beta: AB5L97_07175, AB5L97_11445, AB5L97_14755, AB5L97_17935.
  2-(alpha-Hydroxypropyl)thiamine diphosphate + Enzyme N6-(lipoyl)lysine <=> Enzyme N6-(S-propyldihydrolipoyl)lysine + Thiamin diphosphate (R10997, EC 1.2.4.4). Catalysed by 2-oxoisovalerate dehydrogenase E1 component subunit alpha: pdhA, AB5L97_11440, AB5L97_17940; 2-oxoisovalerate dehydrogenase E1 component subunit beta: AB5L97_07175, AB5L97_11445, AB5L97_14755, AB5L97_17935.
  Enzyme N6-(S-propyldihydrolipoyl)lysine => Enzyme N6-(dihydrolipoyl)lysine + Propanoyl-CoA. Propanoyl-CoA + Enzyme N6-(dihydrolipoyl)lysine <=> CoA + Enzyme N6-(S-propyldihydrolipoyl)lysine (R10998, EC 2.3.1.168). Catalysed by 2-oxoisovalerate dehydrogenase E2 component (dihydrolipoyl transacylase): AB5L97_07180, AB5L97_10190, AB5L97_14750, AB5L97_17930.
  Enzyme N6-(dihydrolipoyl)lysine => Enzyme N6-(lipoyl)lysine. Enzyme N6-(dihydrolipoyl)lysine + NAD+ <=> Enzyme N6-(lipoyl)lysine + NADH + H+ (R07618, EC 1.8.1.4). Catalysed by dihydrolipoyl dehydrogenase: lpdA (AB5L97_08425).
  Propanoate <=> Propanoyl-CoA. Acetyl-CoA + Propanoate <=> Acetate + Propanoyl-CoA (R00928, EC 2.8.3.1). Catalysed by propionate CoA-transferase: AB5L97_03080.
  Propanoate <=> Propanoyl phosphate. ATP + Propanoate <=> ADP + Propanoyl phosphate (R01353, EC 2.7.2.1). Catalysed by acetate kinase: AB5L97_14850.
  beta-Alanine <=> 3-Oxopropanoate. beta-Alanine + 2-Oxoglutarate <=> 3-Oxopropanoate + L-Glutamate (R00908, EC 2.6.1.19). Catalysed by 4-aminobutyrate aminotransferase: AB5L97_17750; 4-aminobutyrate aminotransferase / (S)-3-amino-2-methylpropionate transaminase / 5-aminovalerate transaminase: gabT (AB5L97_14555), AB5L97_17155.
  Acetyl-CoA => Malonyl-CoA. ATP + Acetyl-CoA + HCO3- <=> ADP + Orthophosphate + Malonyl-CoA (R00742, EC 6.4.1.2). Catalysed by acetyl-CoA carboxylase, biotin carboxylase subunit: AB5L97_18275; acetyl-CoA carboxylase biotin carboxyl carrier protein: accB (AB5L97_18270); acetyl-CoA/propionyl-CoA/long-chain acyl-CoA carboxylase, biotin carboxylase, biotin carboxyl carrier protein: AB5L97_02115, AB5L97_06745, AB5L97_16625.
  (S)-Methylmalonate semialdehyde => Propanoyl-CoA. (S)-Methylmalonate semialdehyde + CoA + NAD+ <=> Propanoyl-CoA + CO2 + NADH + H+ (R00935, EC 1.2.1.27). Catalysed by malonate-semialdehyde dehydrogenase (acetylating) / methylmalonate-semialdehyde dehydrogenase: AB5L97_00345, AB5L97_04840, AB5L97_16055.
  Succinate <=> Succinyl-CoA. ATP + Succinate + CoA <=> ADP + Orthophosphate + Succinyl-CoA (R00405, EC 6.2.1.5). Catalysed by succinyl-CoA synthetase alpha subunit: sucD (AB5L97_04600); succinyl-CoA synthetase beta subunit: sucC (AB5L97_04595).
  2-Hydroxybutanoic acid <=> 2-Oxobutanoate. 2-Hydroxybutanoic acid + NAD+ <=> 2-Oxobutanoate + NADH + H+ (R01000, EC 1.1.1.27). Catalysed by L-lactate dehydrogenase: AB5L97_15035.
  (S)-Lactate <=> Lactoyl-CoA. Lactoyl-CoA + Propanoate <=> (S)-Lactate + Propanoyl-CoA (R01449, EC 2.8.3.1). Catalysed by propionate CoA-transferase: AB5L97_03080.

This pathway is Propanoate metabolism - Sinomonas puerhi.
KEGG pathway spue00640
Class: Metabolism > Carbohydrate metabolism

Modules complete in this genome:
  Methylcitrate cycle (M00982)
